MapMan bin: Protein homeostasis > proteolysis > metallopeptidase activities > M16 families > peptidase (PQQL-like)
Species: Aegilops tauschii
Database: MapMan bin assignment (PLAZA 5.0)
Identifier: 19.4.5.4.1
Parent bin: Protein homeostasis > proteolysis > metallopeptidase activities > M16 families

Genes assigned to this bin (1):
- AET3Gv20501800
